Pathway: Thiamine metabolism - Vidua macroura (Pin-tailed whydah)
KEGG pathway vmc00730
Organism: Vidua macroura (Pin-tailed whydah) (Eukaryotes > Animals > Birds > Passeriformes)
Derived from the reference map by orthology, which does not show that the pathway is active here.
Only part of this genome's gene assignments is listed here.
Class: Metabolism > Metabolism of cofactors and vitamins

## Reactions
- Thiamin diphosphate => Thiamin monophosphate. Thiamin diphosphate + H2O <=> Thiamin monophosphate + Orthophosphate (R00615, EC 3.6.1.15). Catalysed by nucleoside-triphosphatase: NTPCR (128804531).
- [Enzyme]-cysteine + L-Cysteine => [Enzyme]-S-sulfanylcysteine. [Enzyme]-cysteine + L-Cysteine <=> [Enzyme]-S-sulfanylcysteine + L-Alanine (R07460, EC 2.8.1.7). Catalysed by cysteine desulfurase: NFS1 (128815867).
